L-methionine biosynthesis via de novo pathway in Desulfurobacterium thermolithotrophum DSM 11699

Class: Amino-acid biosynthesis. Proteins placed by automatic annotation (unreviewed entries).

Sub-pathway: L-homoserine from L-aspartate
Step 1 of 3: aspartate kinase (EC 2.7.2.4). Genes: Dester_0231 (F0S1F7)
  L-aspartate + ATP = 4-phospho-L-aspartate + ADP [RHEA:23776]
Step 2 of 3: aspartate-semialdehyde dehydrogenase (EC 1.2.1.11). Genes: asd (Dester_1175, F0S0D2)
  L-aspartate 4-semialdehyde + phosphate + NADP(+) = 4-phospho-L-aspartate + NADPH + H(+) [RHEA:24284]
Step 3 of 3: homoserine dehydrogenase (EC 1.1.1.3). Genes: Dester_0104 (F0S0V8)
  L-homoserine + NADP(+) = L-aspartate 4-semialdehyde + NADPH + H(+) [RHEA:15761]

Sub-pathway: L-methionine from L-homocysteine (MetH route)
Step 1 of 1: methionine synthase (EC 2.1.1.13). Genes: Dester_1158 (F0S0B5)
  (6S)-5-methyl-5,6,7,8-tetrahydrofolate + L-homocysteine = (6S)-5,6,7,8-tetrahydrofolate + L-methionine [RHEA:11172]

Not placed at a step:
Other members. Genes: Dester_0253 (F0S1Q5)
